Organism: Olea europaea
Source: MapMan bin assignment (PLAZA 5.0)

Subgroup 1 (7):
Oeu062611.1, Oeu035462.1, Oeu006781.1, Oeu013728.1, Oeu005450.1, Oeu021411.1, Oeu037951.1

E1 (3):
Oeu017147.1, Oeu027339.1, Oeu057630.1

E2 (32):
Oeu003758.1, Oeu006754.1, Oeu007036.1, Oeu009144.1, Oeu009509.1, Oeu012307.2, Oeu015470.1, Oeu018695.1, Oeu019181.2, Oeu019973.1, Oeu022628.1, Oeu024653.3, Oeu031039.1, Oeu031065.1, Oeu031217.1, Oeu032018.1, Oeu043134.1, Oeu044221.1, Oeu046224.1, Oeu046575.1, Oeu047021.1, Oeu047759.1, Oeu050220.1, Oeu052958.1, Oeu053418.1,
Oeu054673.1, Oeu058110.1, Oeu059266.1, Oeu060925.1, Oeu061354.1, Oeu061375.1, Oeu062082.1

E3 activities (387):
Oeu015215.1, Oeu054153.1, Oeu040064.1, Oeu054485.1, Oeu055324.1, Oeu055186.1, Oeu028316.1, Oeu040883.2, Oeu046956.1, Oeu056234.1, Oeu024963.2, Oeu016328.1, Oeu038004.1, Oeu015485.2, Oeu033714.1, Oeu053299.3, Oeu007894.1, Oeu062392.1, Oeu018696.1, Oeu044329.1, Oeu051668.1, Oeu031851.1, Oeu033271.2, Oeu011175.1, Oeu047658.1,
Oeu060083.1, Oeu060982.1, Oeu027181.1, Oeu052676.2, Oeu019511.1, Oeu001191.1, Oeu057842.1, Oeu000896.1, Oeu054484.1, Oeu017968.1, Oeu049003.1, Oeu027919.1, Oeu037793.1, Oeu047427.1, Oeu043375.1, Oeu037788.1, Oeu020116.1, Oeu031175.1, Oeu026086.1, Oeu008470.1, Oeu032888.1, Oeu014128.3, Oeu039172.1, Oeu042938.1, Oeu022180.1,
Oeu027317.1, Oeu009080.2, Oeu054875.1, Oeu023816.1, Oeu013482.1, Oeu052157.1, Oeu032370.1, Oeu042968.1, Oeu010236.1, Oeu014485.1, Oeu025348.1, Oeu043916.1, Oeu023943.1, Oeu028648.1, Oeu047296.2, Oeu001343.2, Oeu014957.1, Oeu022166.1, Oeu045901.1, Oeu037390.1, Oeu051262.1, Oeu063073.1, Oeu056233.1, Oeu023738.1, Oeu029293.3,
Oeu019280.2, Oeu038489.1, Oeu033715.1, Oeu048942.1, Oeu045050.1, Oeu034468.2, Oeu031980.1, Oeu013837.2, Oeu038170.1, Oeu019332.1, Oeu039668.1, Oeu043239.1, Oeu062144.1, Oeu026981.1, Oeu050094.1, Oeu031849.1, Oeu060346.3, Oeu020657.1, Oeu045739.1, Oeu051451.1, Oeu022758.1, Oeu000481.1, Oeu061592.1, Oeu049548.1, Oeu008702.1,
Oeu019574.1, Oeu057712.1, Oeu006348.1, Oeu035833.1, Oeu063565.1, Oeu041560.1, Oeu004308.2, Oeu034084.1, Oeu005684.2, Oeu043917.1, Oeu013584.1, Oeu059561.1, Oeu057581.1, Oeu056201.1, Oeu014035.1, Oeu017101.2, Oeu004949.3, Oeu055616.2, Oeu044443.1, Oeu063219.1, Oeu003654.1, Oeu022839.1, Oeu023079.1, Oeu063271.1, Oeu027982.1,
Oeu016079.1, Oeu021439.1, Oeu011582.1, Oeu022695.1, Oeu026927.2, Oeu056974.1, Oeu021383.1, Oeu026366.1, Oeu044230.1, Oeu063282.1, Oeu031453.1, Oeu001299.2, Oeu054154.1, Oeu058426.1, Oeu052535.2, Oeu016336.1, Oeu006240.1, Oeu061635.3, Oeu033967.1, Oeu004988.1, Oeu064903.1, Oeu041054.1, Oeu006699.1, Oeu010640.1, Oeu000897.1,
Oeu049235.1, Oeu039872.1, Oeu032201.1, Oeu052799.2, Oeu063120.1, Oeu035107.1, Oeu022490.1, Oeu039024.1, Oeu021388.1, Oeu047655.1, Oeu045051.1, Oeu039428.1, Oeu016051.1, Oeu026979.1, Oeu050457.2, Oeu001947.1, Oeu056661.1, Oeu034917.1, Oeu058538.1, Oeu047654.1, Oeu060909.1, Oeu053842.1, Oeu030178.1, Oeu009251.1, Oeu036366.1,
Oeu005911.1, Oeu000567.1, Oeu005852.1, Oeu000876.1, Oeu019111.2, Oeu011401.1, Oeu037986.1, Oeu044799.3, Oeu009040.1, Oeu013721.1, Oeu030887.1, Oeu031562.1, Oeu011991.1, Oeu045827.2, Oeu039477.1, Oeu005482.1, Oeu001439.1, Oeu059152.2, Oeu022082.1, Oeu019887.1, Oeu054359.1, Oeu040927.1, Oeu060098.1, Oeu043342.1, Oeu004172.1,
Oeu037415.1, Oeu007579.1, Oeu043739.1, Oeu001742.1, Oeu008776.2, Oeu002804.1, Oeu014958.2, Oeu011506.1, Oeu011849.1, Oeu062374.1, Oeu046638.1, Oeu000988.1, Oeu017512.1, Oeu047424.1, Oeu045250.1, Oeu036168.1, Oeu048353.1, Oeu024683.1, Oeu019203.1, Oeu039997.1, Oeu050339.1, Oeu009603.2, Oeu031087.1, Oeu008715.1, Oeu022577.1,
Oeu025055.1, Oeu024666.1, Oeu035588.1, Oeu016869.1, Oeu020772.1, Oeu008979.1, Oeu038658.1, Oeu011314.1, Oeu033569.1, Oeu057843.1, Oeu047675.1, Oeu050692.2, Oeu049419.1, Oeu038158.1, Oeu025864.1, Oeu016308.1, Oeu016227.1, Oeu003747.1, Oeu045177.1, Oeu024964.1, Oeu014829.1, Oeu029383.1, Oeu052733.1, Oeu020774.1, Oeu034918.1,
Oeu018900.1, Oeu003652.1, Oeu009514.1, Oeu024927.1, Oeu028876.1, Oeu044009.1, Oeu001349.1, Oeu040722.1, Oeu033710.1, Oeu019886.1, Oeu056021.1, Oeu004543.1, Oeu054676.1, Oeu062368.1, Oeu008366.1, Oeu044305.1, Oeu029373.1, Oeu061502.1, Oeu054396.1, Oeu007170.1, Oeu019897.1, Oeu063871.1, Oeu010951.1, Oeu002428.1, Oeu022391.1,
Oeu042767.1, Oeu031710.1, Oeu052001.1, Oeu036709.3, Oeu019040.1, Oeu060986.1, Oeu036107.1, Oeu015322.1, Oeu012393.1, Oeu019472.1, Oeu054602.2, Oeu015422.1, Oeu034430.1, Oeu058829.1, Oeu001751.1, Oeu034968.3, Oeu058828.1, Oeu011182.2, Oeu050065.1, Oeu061501.1, Oeu020303.1, Oeu063898.1, Oeu037836.1, Oeu036067.1, Oeu044812.1,
Oeu017720.1, Oeu009397.1, Oeu059854.2, Oeu063318.1, Oeu001265.1, Oeu056564.1, Oeu018161.1, Oeu003653.1, Oeu026085.1, Oeu015467.1, Oeu011507.1, Oeu036089.1, Oeu062765.1, Oeu029571.1, Oeu060184.1, Oeu012954.1, Oeu042116.1, Oeu007303.1, Oeu009883.1, Oeu016999.1, Oeu003919.1, Oeu036471.1, Oeu008981.1, Oeu002101.1, Oeu019086.2,
Oeu010920.1, Oeu032619.1, Oeu013967.1, Oeu046284.1, Oeu059786.1, Oeu026109.1, Oeu015687.1, Oeu031610.1, Oeu040309.1, Oeu033709.1, Oeu005956.1, Oeu058609.1, Oeu005528.1, Oeu022554.3, Oeu015076.1, Oeu025582.1, Oeu034166.3, Oeu017400.1, Oeu051322.1, Oeu032761.1, Oeu012674.1, Oeu060566.1, Oeu053968.1, Oeu063314.1, Oeu013454.1,
Oeu035832.1, Oeu024493.1, Oeu006341.1, Oeu044223.1, Oeu056331.1, Oeu010564.1, Oeu049993.1, Oeu052612.1, Oeu055234.1, Oeu045740.1, Oeu024144.1, Oeu051466.1, Oeu010295.1, Oeu012662.1, Oeu051908.1, Oeu043697.1, Oeu005939.1, Oeu006641.2, Oeu020368.1, Oeu007714.1, Oeu047392.1, Oeu060765.1, Oeu060608.1, Oeu042340.1, Oeu014705.1,
Oeu034467.1, Oeu062772.1, Oeu024682.1, Oeu062667.1, Oeu048602.1, Oeu057812.1, Oeu036449.2, Oeu057995.1, Oeu059505.1, Oeu007358.1, Oeu001472.1, Oeu010594.1

Polyubiquitination (15):
Oeu063271.1, Oeu048602.1, Oeu050457.2, Oeu007182.1, Oeu013967.1, Oeu010303.1, Oeu009315.1, Oeu046956.1, Oeu017708.1, Oeu062392.1, Oeu063282.1, Oeu022391.1, Oeu044443.1, Oeu037836.1, Oeu060356.2

Receptor regulatory (6):
Oeu015601.1, Oeu032900.1, Oeu011856.4, Oeu043839.1, Oeu031371.1, Oeu019094.1

MapMan bin: Protein homeostasis > ubiquitin-proteasome system > ubiquitin-fold protein conjugation > ubiquitin conjugation (ubiquitylation)
Identifier: 19.2.2.1
Parent bin: Protein homeostasis > ubiquitin-proteasome system > ubiquitin-fold protein conjugation
Child terms with annotated genes: Protein homeostasis > ubiquitin-proteasome system > ubiquitin-fold protein conjugation > ubiquitin conjugation (ubiquitylation) > ubiquitin-fold protein (UBQ) (7); Protein homeostasis > ubiquitin-proteasome system > ubiquitin-fold protein conjugation > ubiquitin conjugation (ubiquitylation) > ubiquitin-activating E1 protein (UBA) (3); Protein homeostasis > ubiquitin-proteasome system > ubiquitin-fold protein conjugation > ubiquitin conjugation (ubiquitylation) > ubiquitin-conjugating E2 protein (UBC) (32); Protein homeostasis > ubiquitin-proteasome system > ubiquitin-fold protein conjugation > ubiquitin conjugation (ubiquitylation) > ubiquitin-ligase E3 activities (387); Protein homeostasis > ubiquitin-proteasome system > ubiquitin-fold protein conjugation > ubiquitin conjugation (ubiquitylation) > polyubiquitination (15); Protein homeostasis > ubiquitin-proteasome system > ubiquitin-fold protein conjugation > ubiquitin conjugation (ubiquitylation) > ubiquitin receptor regulatory protein (DA1) (6)
